Pathway: Thiamine metabolism - Polynucleobacter yangtzensis
KEGG pathway pyt00730
Organism: Polynucleobacter yangtzensis (Prokaryotes > Bacteria > Betaproteobacteria > Polynucleobacter)
The steps and any description are KEGG's general ones. This genome's genes are matched to them by orthology.
Class: Metabolism > Metabolism of cofactors and vitamins

Thiamine biosynthesis, prokaryotes, AIR (+ DXP/glycine) => TMP/TPP (module M00895, partly present):
1) Sulfur-carrier protein => Adenylyl-[sulfur-carrier protein]. Reaction R07459. No gene is listed for this step.
2) Adenylyl-[sulfur-carrier protein] => Thiocarboxy-[sulfur-carrier protein]. Reaction R07461. No gene is listed for this step.
3) New starting compound: Glycine => Iminoglycine. Glycine + Oxygen <=> Iminoglycine + Hydrogen peroxide (R07463, EC 1.4.3.19). Catalysed by glycine oxidase: PKF023_09290.
4) 1-Deoxy-D-xylulose 5-phosphate + Iminoglycine + Thiocarboxy-[sulfur-carrier protein] => 2-[(2R,5Z)-2-Carboxy-4-methylthiazol-5(2H)-ylidene]ethyl phosphate. 1-Deoxy-D-xylulose 5-phosphate + Iminoglycine + Thiocarboxy-[sulfur-carrier protein] <=> 2-[(2R,5Z)-2-Carboxy-4-methylthiazol-5(2H)-ylidene]ethyl phosphate + Sulfur-carrier protein + 2 H2O (R10247, EC 2.8.1.10). Catalysed by thiazole synthase: thiG (PKF023_09270).
5) 2-[(2R,5Z)-2-Carboxy-4-methylthiazol-5(2H)-ylidene]ethyl phosphate => 2-(2-Carboxy-4-methylthiazol-5-yl)ethyl phosphate. Reaction R09977. No gene is listed for this step.
6) New starting compound: Aminoimidazole ribotide => 4-Amino-2-methyl-5-(phosphooxymethyl)pyrimidine. Aminoimidazole ribotide + S-Adenosyl-L-methionine <=> 4-Amino-2-methyl-5-(phosphooxymethyl)pyrimidine + 5'-Deoxyadenosine + L-Methionine + Formate + CO (R03472, EC 4.1.99.17). Catalysed by phosphomethylpyrimidine synthase: thiC (PKF023_09300).
7) 4-Amino-2-methyl-5-(phosphooxymethyl)pyrimidine => 4-Amino-5-hydroxymethyl-2-methylpyrimidine diphosphate. ATP + 4-Amino-2-methyl-5-(phosphooxymethyl)pyrimidine <=> ADP + 4-Amino-5-hydroxymethyl-2-methylpyrimidine diphosphate (R04509, EC 2.7.4.7). Catalysed by hydroxymethylpyrimidine/phosphomethylpyrimidine kinase: thiD (PKF023_09250).
8) 4-Amino-5-hydroxymethyl-2-methylpyrimidine diphosphate + 2-(2-Carboxy-4-methylthiazol-5-yl)ethyl phosphate => Thiamin monophosphate. 4-Amino-5-hydroxymethyl-2-methylpyrimidine diphosphate + 2-(2-Carboxy-4-methylthiazol-5-yl)ethyl phosphate <=> Thiamin monophosphate + Diphosphate + CO2 (R10712, EC 2.5.1.3). Catalysed by thiamine-phosphate pyrophosphorylase: PKF023_09260.
9) Thiamin monophosphate => Thiamin diphosphate. ATP + Thiamin monophosphate <=> ADP + Thiamin diphosphate (R00617, EC 2.7.4.16). Catalysed by thiamine-monophosphate kinase: thiL (PKF023_02320).

Thiamine salvage pathway, HMP/HET => TMP (module M00899, partly present):
1) 5-(2-Hydroxyethyl)-4-methylthiazole => 4-Methyl-5-(2-phosphooxyethyl)thiazole. Reaction R04448. No gene is listed for this step.
2) New starting compound: 4-Amino-5-hydroxymethyl-2-methylpyrimidine => 4-Amino-2-methyl-5-(phosphooxymethyl)pyrimidine. ATP + 4-Amino-5-hydroxymethyl-2-methylpyrimidine <=> ADP + 4-Amino-2-methyl-5-(phosphooxymethyl)pyrimidine (R03471, EC 2.7.1.49). Catalysed by hydroxymethylpyrimidine/phosphomethylpyrimidine kinase: thiD.
3) 4-Amino-2-methyl-5-(phosphooxymethyl)pyrimidine => 4-Amino-5-hydroxymethyl-2-methylpyrimidine diphosphate. Reaction R04509 (thiD), as in step 7 of module M00895.
4) 4-Amino-5-hydroxymethyl-2-methylpyrimidine diphosphate + 4-Methyl-5-(2-phosphooxyethyl)thiazole => Thiamin monophosphate. 4-Amino-5-hydroxymethyl-2-methylpyrimidine diphosphate + 4-Methyl-5-(2-phosphooxyethyl)thiazole <=> Diphosphate + Thiamin monophosphate (R03223, EC 2.5.1.3). Catalysed by thiamine-phosphate pyrophosphorylase: PKF023_09260.

Further reactions:
Thiamin monophosphate => Thiamine. Thiamin monophosphate + H2O <=> Thiamine + Orthophosphate (R02135, EC 3.1.3.100). Catalysed by ribosome biogenesis GTPase / thiamine phosphate phosphatase: rsgA (PKF023_14140).
Thiamin diphosphate => Thiamin monophosphate. Thiamin diphosphate + H2O <=> Thiamin monophosphate + Orthophosphate (R00615, EC 3.6.1.-). Catalysed by ribosome biogenesis GTPase / thiamine phosphate phosphatase: rsgA.
Thiamin diphosphate => Thiamin triphosphate. Thiamin diphosphate + ADP <=> Thiamin triphosphate + AMP (R11319, EC 2.7.4.3). Catalysed by adenylate kinase: adk (PKF023_02950).
D-Glyceraldehyde 3-phosphate + Pyruvate => 1-Deoxy-D-xylulose 5-phosphate. Pyruvate + D-Glyceraldehyde 3-phosphate <=> 1-Deoxy-D-xylulose 5-phosphate + CO2 (R05636, EC 2.2.1.7). Catalysed by 1-deoxy-D-xylulose-5-phosphate synthase: dxs (PKF023_15530).
[Enzyme]-cysteine + L-Cysteine => [Enzyme]-S-sulfanylcysteine. [Enzyme]-cysteine + L-Cysteine <=> [Enzyme]-S-sulfanylcysteine + L-Alanine (R07460, EC 2.8.1.7). Catalysed by cysteine desulfurase: iscS (PKF023_05040).
